Organism: Mus musculus (translated from human by orthology)
Evidence: text mining, prediction, high-throughput screens or automatic expansion of pathway diagrams; not curated as such by hand

Text-mined or predicted regulation:
Transcription factors without a cited paper, each regulates transcription of [this gene product]: Egr1, Hnf4a, Stat1 [PAZAR, DoRothEA confidence D]

Target: Sgtb
Identifier: Q8VD33
Protein name: Small glutamine-rich tetratricopeptide repeat-containing protein beta